Organism: Lactobacillus equicursoris DSM 19284 = JCM 14600 = CIP 110162. Proteins placed by automatic annotation (unreviewed entries).

Sub-pathway: carbamoyl phosphate from bicarbonate
Step 1 of 1: carbamoyl-phosphate synthase (glutamine-hydrolyzing) (EC 6.3.5.5). Genes: carA (FC20_GL000384, K0NM96)
  hydrogencarbonate + L-glutamine + 2 ATP + H2O = carbamoyl phosphate + L-glutamate + 2 ADP + phosphate + 2 H(+) [RHEA:18633]
  L-glutamine + H2O = L-glutamate + NH4(+) [RHEA:15889]
Step 1 of 1: carbamoyl-phosphate synthase (glutamine-hydrolyzing) (EC 6.3.5.5); carbamoyl-phosphate synthase (ammonia) (EC 6.3.4.16). Genes: carB (FC20_GL000385, A0A0R1MDH1)
  hydrogencarbonate + L-glutamine + 2 ATP + H2O = carbamoyl phosphate + L-glutamate + 2 ADP + phosphate + 2 H(+) [RHEA:18633]
  hydrogencarbonate + NH4(+) + 2 ATP = carbamoyl phosphate + 2 ADP + phosphate + 2 H(+) [RHEA:18029]

Sub-pathway: L-arginine from L-ornithine and carbamoyl phosphate
Step 2 of 3: argininosuccinate synthase (EC 6.3.4.5). Genes: argG (FC20_GL001391, K0NTA3)
  L-citrulline + L-aspartate + ATP = 2-(N(omega)-L-arginino)succinate + AMP + diphosphate + H(+) [RHEA:10932]
Step 3 of 3: argininosuccinate lyase (EC 4.3.2.1). Genes: argH (FC20_GL001390, K0NVX7)
  2-(N(omega)-L-arginino)succinate = fumarate + L-arginine [RHEA:24020]

Not placed at a step:
Other members. Genes: argR (FC20_GL001437, K0NJZ3)

Pathway: L-arginine biosynthesis (amino-acid biosynthesis) in Lactobacillus equicursoris DSM 19284 = JCM 14600 = CIP 110162.
